Isomerases: intramolecular oxidoreductases (EC 5.3) in the metabolic network seed_Seed224326_1 of Borreliella burgdorferi (strain ATCC 35210 / DSM 4680 / CIP 102532 / B31) (Borrelia burgdorferi)

- Isopentenyl-diphosphate delta3-delta2-isomerase (rxn00830): dimethylallyl diphosphate <=> isopentenyl diphosphate [cytoplasm]. Genes: peg.1068. EC 5.3.3.2
- D-glycero-beta-D-manno-heptose-7-phosphate aldose-ketose-isomerase (rxn03917): D-glycero-beta-D-manno-heptose 7-phosphate <=> D-sedoheptulose 7-phosphate [cytoplasm]. EC 5.3.1.28
- D-ribose-5-phosphate aldose-ketose-isomerase (rxn00777): alpha-D-ribofuranose 5-phosphate <=> D-ribulose 5-phosphate + 2 H(+) [cytoplasm]. Genes: peg.1041. EC 5.3.1.6
- alpha-D-Glucose 6-phosphate ketol-isomerase (rxn01977): beta-D-glucose 6-phosphate <=> D-glucose 6-phosphate [cytoplasm]. Genes: peg.1114. EC 5.3.1.9
- beta-D-Glucose 6-phosphate ketol-isomerase (rxn02380): beta-D-glucose 6-phosphate <=> beta-D-fructose 6-phosphate [cytoplasm]. Genes: peg.1114. EC 5.3.1.9
- D-glucose-6-phosphate aldose-ketose-isomerase (rxn00558): beta-D-fructose 6-phosphate <=> D-glucose 6-phosphate [cytoplasm]. Genes: peg.1114. EC 5.3.1.9
- D-arabinose-5-phosphate aldose-ketose-isomerase (rxn01117): D-arabinose 5-phosphate <=> D-ribulose 5-phosphate [cytoplasm]. EC 5.3.1.13
- D-glyceraldehyde-3-phosphate aldose-ketose-isomerase (rxn00747): D-glyceraldehyde 3-phosphate <=> dihydroxyacetone phosphate [cytoplasm]. Genes: peg.439. EC 5.3.1.1
- D-mannose-6-phosphate aldose-ketose-isomerase (rxn00559): beta-D-fructose 6-phosphate <=> alpha-D-mannose 6-phosphate [cytoplasm]. Genes: peg.791. EC 5.3.1.8
